Lysine biosynthesis in Candidatus Atelocyanobacterium thalassa isolate ALOHA
Subsystem of KBase model GCF_000025125.1, a genome-scale metabolic model of Candidatus Atelocyanobacterium thalassa isolate ALOHA. It holds 8 reactions and 5 genes.
The model file names no subsystems; reactions are grouped by the subsystem or pathway that their identifiers have in BiGG, VMH, KEGG or MetaCyc, so a group may be only a fragment of its pathway.

- LL-2,6-Diaminopimelate <=> meso-2,6-Diaminopimelate in the cytosol. LL-2,6-Diaminoheptanedioate 2-epimerase (EC 5.1.1.7), encoded by UCYN_RS02320. KEGG R02735.
- ATP + meso-2,6-Diaminopimelate + UDP-N-acetylmuramoyl-L-alanyl-D-glutamate => ADP + Phosphate + H+ + UDP-N-acetylmuramoyl-L-alanyl-D-gamma-glutamyl-meso-2-6-diaminopimelate in the cytosol. UDP-N-acetylmuramoyl-L-alanyl-D-glutamate:(L)-meso-2,6-diaminoheptanedioate gamma-ligase (ADP-forming) (EC 6.3.2.13), encoded by UCYN_RS03655. KEGG R02788.
- ATP + Ala-Ala + UDP-N-acetylmuramoyl-L-alanyl-D-gamma-glutamyl-meso-2-6-diaminopimelate => ADP + Phosphate + H+ + UDP-N-acetylmuramoyl-L-alanyl-D-glutamyl-6-carboxy-L-lysyl-D-alanyl- D-alanine in the cytosol. UDP-N-acetylmuramoyl-L-alanyl-D-glutamyl-meso-2,6-diaminoheptanedioate:D-alanyl-D-alanine ligase(ADP-forming) (EC 6.3.2.10, 6.3.2.15), no gene assigned. KEGG R04617.
- H+ + meso-2,6-Diaminopimelate => CO2 + L-Lysine in the cytosol. meso-2,6-diaminoheptanedioate carboxy-lyase (L-lysine-forming) (EC 4.1.1.20), encoded by UCYN_RS01475. KEGG R00451.
- L-2-Amino-6-oxopimelate => H2O + H+ + tetrahydrodipicolinate in the cytosol. rxn03012 (EC 3.5.99.-), no gene assigned. KEGG R04336.
- 2-Oxoglutarate + LL-2,6-Diaminopimelate => H2O + L-Glutamate + H+ + tetrahydrodipicolinate in the cytosol. LL-2,6-diaminoheptanedioate:2-oxoglutarate aminotransferase (EC 2.6.1.83), encoded by UCYN_RS04670. KEGG R07613.
- H2O + Acetyl-CoA + 2-Oxoglutarate => CoA + H+ + Homocitrate in the cytosol. acetyl-CoA:2-oxoglutarate C-acetyltransferase (thioester-hydrolysing, carboxymethyl forming) (EC 2.3.3.14, 4.1.3.21), encoded by UCYN_RS02865. KEGG R00271.
- NADPH + H+ + Dihydrodipicolinate => NADP + tetrahydrodipicolinate in the cytosol. 2,3,4,5-Tetrahydrodipicolinate:NADP+ oxidoreductase (EC 1.3.1.26), no gene assigned. KEGG R04199.